Steroid biosynthesis - Schistocerca gregaria (desert locust)
KEGG pathway sgre00100
Organism: Schistocerca gregaria (desert locust) (Eukaryotes > Animals > Insects > other Insecta)
Projected from a reference pathway through KEGG orthologs, so not all of it need apply to this organism.
Class: Metabolism > Lipid metabolism

Reactions
* Isofucosterol => beta-Sitosterol. Isofucosterol + NADPH + H+ <=> beta-Sitosterol + NADP+ (R07488, EC 1.3.1.-). Catalysed by Delta24-sterol reductase: 126297976.
* 24-Methylenecholesterol => Campesterol. 24-Methylenecholesterol + NADPH + H+ <=> Campesterol + NADP+ (R07493, EC 1.3.1.-). Catalysed by Delta24-sterol reductase: 126297976.
* Zymosterol <=> 5alpha-Cholest-8-en-3beta-ol. Zymosterol + NADPH + H+ <=> 5alpha-Cholest-8-en-3beta-ol + NADP+ (R07498, EC 1.3.1.72). Catalysed by Delta24-sterol reductase: 126297976.
* 24-Methylenecholesterol => 24-epi-Campesterol. 24-Methylenecholesterol + NADPH + H+ <=> 24-epi-Campesterol + NADP+ (R11096, EC 1.3.1.-). Catalysed by Delta24-sterol reductase: 126297976.
* Lanosterol <=> 24,25-Dihydrolanosterol. Lanosterol + NADPH + H+ <=> 24,25-Dihydrolanosterol + NADP+ (R03689, EC 1.3.1.72). Catalysed by Delta24-sterol reductase: 126297976.
* 14-Demethyllanosterol <=> 4,4-Dimethyl-5alpha-cholesta-8-en-3beta-ol. 14-Demethyllanosterol + NADPH + H+ <=> 4,4-Dimethyl-5alpha-cholesta-8-en-3beta-ol + NADP+ (R07499, EC 1.3.1.72). Catalysed by Delta24-sterol reductase: 126297976.
* 7-Dehydrodesmosterol <=> 7-Dehydrocholesterol. 7-Dehydrodesmosterol + NADPH + H+ <=> 7-Dehydrocholesterol + NADP+ (R07507, EC 1.3.1.72). Catalysed by Delta24-sterol reductase: 126297976.
* Lathosterol <=> 5alpha-Cholesta-7,24-dien-3beta-ol. Lathosterol + NADP+ <=> 5alpha-Cholesta-7,24-dien-3beta-ol + NADPH + H+ (R05703, EC 1.3.1.72). Catalysed by Delta24-sterol reductase: 126297976.
* Cholesterol <=> Desmosterol. Cholesterol + NADP+ <=> Desmosterol + H+ + NADPH (R01457, EC 1.3.1.72). Catalysed by Delta24-sterol reductase: 126297976.
* Cholesterol ester => Cholesterol. Cholesterol ester + H2O <=> Cholesterol + Fatty acid (R01462, EC 3.1.1.13). Catalysed by lysosomal acid lipase/cholesteryl ester hydrolase: 126281691, 126281986, 126282077, 126318250.
